One subsystem of AGORA2 Helicobacter fennelliae NCTC13102, a genome-scale metabolic model of Helicobacter fennelliae NCTC13102, version 2.01: 16 reactions and 10 genes.
Reactions are grouped by the subsystem they have in other AGORA2 strains.

1. Methyltransferase, EC 2.1.1.-
   5 Methyltetrahydropteroyltri L glutamate + S-Adenosyl-L-homocysteine + H+ <-> S-Adenosyl-L-methionine + Tetrahydropteroyltri L glutamate  (cytoplasm)
   Genes: DRZ97_RS05840

2. O-Acetyl-L-homoserine acetate-lyase, EC 2.5.1.49
   O-Acetyl-L-homoserine + Reduced thioredoxin + thiosulfate(2-) <-> Acetate + H+ + L-homocysteine + Sulfite + Oxidized thioredoxin  (cytoplasm)
   Genes: DRZ97_RS00850

3. cysteine synthase (Thiosulfate), EC 2.5.1.47
   O-Acetyl-L-serine + Reduced thioredoxin + thiosulfate(2-) <-> Acetate + L-cysteine + H+ + Sulfite + Oxidized thioredoxin  (cytoplasm)
   Genes: DRZ97_RS01190

4. Cysteine Desulfhydrase, EC 4.4.1.1
   L-cysteine + H2O -> Hydrogen sulfide + Ammonium + Pyruvate  (cytoplasm)
   Genes: DRZ97_RS04310

5. O-acetylhomoserine (thiol)-lyase, EC 2.5.1.49
   O-Acetyl-L-homoserine + Hydrogen sulfide -> Acetate + H+ + L-homocysteine  (cytoplasm)
   Genes: DRZ97_RS00850

6. Cystathionine Beta-Synthase, EC 4.2.1.22
   L-homocysteine + L-serine -> L-cystathionine + H2O  (cytoplasm)
   Genes: DRZ97_RS04305

7. Cystathionine G-Lyase, EC 4.4.1.1
   L-cystathionine + H2O -> 2-Oxobutanoate + L-cysteine + Ammonium  (cytoplasm)
   Genes: DRZ97_RS04310

8. 5-MethyltetrahydrofolateL-homocysteine S-methyltransferase, EC 2.1.1.13
   5-Methyltetrahydrofolate + L-homocysteine <-> H+ + L-methionine + 5,6,7,8-Tetrahydrofolate  (cytoplasm)

9. Methionine Adenosyltransferase, EC 2.5.1.6
   ATP + H2O + L-methionine -> S-Adenosyl-L-methionine + phosphate + Diphosphate  (cytoplasm)
   Genes: DRZ97_RS01905

10. L-methionine-S-oxide reductase, reversible, EC 1.8.4.13, 1.8.4.14
   L-Methionine Sulfoxide + Reduced thioredoxin <-> H2O + L-methionine + Oxidized thioredoxin  (cytoplasm)
   Genes: DRZ97_RS07115

11. 5 methyltetrahydropteroyltriglutamate homocysteine S methyltransferase, EC 2.1.1.14
   5 Methyltetrahydropteroyltri L glutamate + L-homocysteine -> L-methionine + Tetrahydropteroyltri L glutamate  (cytoplasm)
   Genes: DRZ97_RS05840

12. cysteine synthase, EC 2.5.1.47
   O-Acetyl-L-serine + Hydrogen sulfide -> Acetate + L-cysteine + H+  (cytoplasm)
   Genes: DRZ97_RS01190

13. O-succinylhomoserine lyase (H2S), irreversible, EC 4.2.99.9
   Hydrogen sulfide + O-Succinyl-L-homoserine -> H+ + L-homocysteine + Succinate  (cytoplasm)
   Genes: DRZ97_RS00850

14. homoserine O-succinyltransferase, EC 2.3.1.46
   L-homoserine + Succinyl-CoA -> CoA + O-Succinyl-L-homoserine  (cytoplasm)
   Genes: DRZ97_RS00845

15. S-ribosylhomocysteine cleavage enzyme, EC 4.4.1.21
   S-Ribosyl-L-homocysteine -> 4,5-dihydroxy-2,3-pentanedione + L-homocysteine  (cytoplasm)
   Genes: DRZ97_RS06655

16. Serine acetyltransferase (EC 2.3.1.30)
   Acetyl-CoA + L-serine -> O-Acetyl-L-serine + CoA  (cytoplasm)
   Genes: DRZ97_RS04785

Subsystem: Methionine and cysteine metabolism